Pentose phosphate pathway in Paraburkholderia rhizosphaerae

Class: Carbohydrate degradation. Proteins placed by automatic annotation (unreviewed entries).

Sub-pathway: D-ribose 5-phosphate from D-ribulose 5-phosphate (non-oxidative stage)
Step 1 of 1: ribose-5-phosphate isomerase (EC 5.3.1.6). Genes: rpiA (BX592_11932, A0A4R8LJ35)
  aldehydo-D-ribose 5-phosphate = D-ribulose 5-phosphate [RHEA:14657]

Sub-pathway: D-glyceraldehyde 3-phosphate and beta-D-fructose 6-phosphate from D-ribose 5-phosphate and D-xylulose 5-phosphate (non-oxidative stage)
Step 2 of 3: transaldolase (EC 2.2.1.2). Genes: tal (BX592_12684, A0A4R8LDH7)
  D-sedoheptulose 7-phosphate + D-glyceraldehyde 3-phosphate = D-erythrose 4-phosphate + beta-D-fructose 6-phosphate [RHEA:17053]

Sub-pathway: D-ribulose 5-phosphate from D-glucose 6-phosphate (oxidative stage)
Step 1 of 3: glucose-6-phosphate dehydrogenase (NADP(+)) (EC 1.1.1.49); glucose-6-phosphate dehydrogenase [NAD(P)(+)] (EC 1.1.1.363). Genes: zwf (BX592_12566, A0A4R8LBU5), zwf (BX592_11879, A0A4R8LIM9), zwf (BX592_11492, A0A4V3HEA3)
  D-glucose 6-phosphate + NADP(+) = 6-phospho-D-glucono-1,5-lactone + NADPH + H(+) [RHEA:15841]
Step 2 of 3: 6-phosphogluconolactonase (EC 3.1.1.31). Genes: pgl (BX592_11880, A0A4V3HE06)
  6-phospho-D-glucono-1,5-lactone + H2O = 6-phospho-D-gluconate + H(+) [RHEA:12556]
Step 3 of 3: phosphogluconate dehydrogenase (NADP(+)-dependent, decarboxylating) (EC 1.1.1.44). Genes: BX592_102138 (A0A4R8LZ99)
  6-phospho-D-gluconate + NADP(+) = D-ribulose 5-phosphate + CO2 + NADPH [RHEA:10116]

Not placed at a step:
Other members. Genes: BX592_13841 (A0A4R8L5U2)
